MapMan bin: DNA damage response > interstrand crosslink (ICL) repair > dsDNA helicase (FANCJ)
Species: Coffea canephora
Database: MapMan bin assignment (PLAZA 5.0)
Identifier: 14.8.2
Parent bin: DNA damage response > interstrand crosslink (ICL) repair

Genes assigned to this bin (1):
- Cc00_g25330
